Organism: Cordyceps fumosorosea ARSEF 2679. Proteins placed by automatic annotation (unreviewed entries).

Sub-pathway: L-alpha-aminoadipate from 2-oxoglutarate
Step 1 of 5: homocitrate synthase (EC 2.3.3.14). Genes: ISF_04470 (A0A162MPW6), ISF_00348 (A0A168E6X5)
  acetyl-CoA + 2-oxoglutarate + H2O = (2R)-homocitrate + CoA + H(+) [RHEA:12929]
Step 3 of 5: homoaconitate hydratase (EC 4.2.1.36). Genes: ISF_01539 (A0A168DD95)
  (2R,3S)-homoisocitrate = cis-homoaconitate + H2O [RHEA:15485]

Sub-pathway: L-lysine from L-alpha-aminoadipate (fungal route)
Step 1 of 3: L-2-aminoadipate reductase (EC 1.2.1.95); L-aminoadipate-semialdehyde dehydrogenase (EC 1.2.1.31). Genes: ISF_09880 (A0A167AD09)
  (S)-2-amino-6-oxohexanoate + AMP + diphosphate + NADP(+) = L-2-aminoadipate + NADPH + ATP + H(+) [RHEA:46936]
  (S)-2-amino-6-oxohexanoate + NADP(+) + H2O = L-2-aminoadipate + NADPH + 2 H(+) [RHEA:12304]
  (S)-2-amino-6-oxohexanoate + NAD(+) + H2O = L-2-aminoadipate + NADH + 2 H(+) [RHEA:12308]
Step 3 of 3: saccharopine dehydrogenase (NAD(+), L-lysine-forming) (EC 1.5.1.7). Genes: ISF_08420 (A0A167MC85)
  L-saccharopine + NAD(+) + H2O = L-lysine + 2-oxoglutarate + NADH + H(+) [RHEA:12440]

Pathway: L-lysine biosynthesis via AAA pathway (amino-acid biosynthesis) in Cordyceps fumosorosea ARSEF 2679.
